2-deoxy-D-ribose 1-phosphate degradation in Hydrogenobacter hydrogenophilus

Class: Carbohydrate degradation. Proteins placed by automatic annotation (unreviewed entries).

Sub-pathway: D-glyceraldehyde 3-phosphate and acetaldehyde from 2-deoxy-alpha-D-ribose 1-phosphate
Step 2 of 2: deoxyribose-phosphate aldolase (EC 4.1.2.4). Genes: deoC (SAMN06265353_0551, A0A285NZ49)
  2-deoxy-D-ribose 5-phosphate = D-glyceraldehyde 3-phosphate + acetaldehyde [RHEA:12821]
